# BnaC08g47670D targets

Organism: Brassica napus
Source: PlantRegMap
Method: promoter motif matches that lie in conserved elements or pass the FunTFBS conservation filter

Targets with a functional binding site (FunTFBS) (182):
BnaA01g02720D, BnaA01g02930D, BnaA01g09940D, BnaA01g11880D, BnaA01g29280D, BnaA01g29290D, BnaA01g32670D, BnaA02g03730D, BnaA02g09780D, BnaA02g09790D, BnaA02g12740D, BnaA02g35180D, BnaA03g09920D, BnaA03g11650D, BnaA03g29560D, BnaA03g30040D, BnaA03g40690D, BnaA03g43750D, BnaA03g50530D, BnaA03g52830D, BnaA03g60610D, BnaA04g01210D, BnaA04g07000D, BnaA04g07550D, BnaA04g13330D,
BnaA04g22640D, BnaA04g26460D, BnaA05g05140D, BnaA05g10070D, BnaA05g24940D, BnaA05g26600D, BnaA05g37320D, BnaA06g07410D, BnaA06g12890D, BnaA06g25550D, BnaA06g25680D, BnaA06g32930D, BnaA07g02770D, BnaA07g11450D, BnaA07g16500D, BnaA07g16960D, BnaA07g21800D, BnaA07g23440D, BnaA07g23660D, BnaA07g25880D, BnaA07g25890D, BnaA07g26600D, BnaA07g26960D, BnaA07g26970D, BnaA07g28600D,
BnaA07g29270D, BnaA07g30800D, BnaA07g31570D, BnaA07g34100D, BnaA07g37990D, BnaA08g00070D, BnaA08g00350D, BnaA08g09140D, BnaA08g11220D, BnaA08g12640D, BnaA08g19270D, BnaA08g26740D, BnaA09g03360D, BnaA09g07030D, BnaA09g47030D, BnaA09g48850D, BnaA09g51540D, BnaA10g00690D, BnaA10g08460D, BnaA10g11030D, BnaA10g15890D, BnaA10g25620D, BnaAnng08470D, BnaAnng08480D, BnaAnng17910D,
BnaAnng22210D, BnaAnng36290D, BnaC01g03970D, BnaC01g03990D, BnaC01g10960D, BnaC01g11610D, BnaC01g15800D, BnaC01g28060D, BnaC01g28150D, BnaC01g33110D, BnaC01g36720D, BNAC01G38060D, BnaC01g40510D, BnaC02g07510D, BnaC02g09390D, BnaC02g15400D, BnaC02g36690D, BnaC02g42100D, BnaC03g00080D, BnaC03g02690D, BnaC03g07840D, BnaC03g19990D, BnaC03g24640D, BnaC03g34820D, BnaC03g35300D,
BnaC03g45270D, BnaC03g47880D, BnaC03g48070D, BnaC03g48600D, BnaC03g49420D, BnaC03g51380D, BnaC03g51710D, BnaC03g63110D, BnaC03g66140D, BnaC03g71060D, BNAC03G75640D, BnaC03g77890D, BnaC04g04520D, BnaC04g11010D, BnaC04g22080D, BnaC04g24860D, BnaC04g25170D, BnaC04g34480D, BnaC04g35420D, BnaC04g49890D, BnaC04g49900D, BnaC04g50490D, BnaC05g00760D, BnaC05g08240D, BnaC05g08810D,
BnaC05g09400D, BnaC05g15780D, BnaC05g23650D, BnaC05g23660D, BnaC05g38990D, BnaC05g44470D, BnaC05g44480D, BnaC05g50160D, BnaC06g10900D, BnaC06g27490D, BnaC06g27500D, BnaC06g29440D, BnaC06g29450D, BnaC06g31180D, BnaC06g34300D, BnaC06g35390D, BnaC07g12870D, BnaC07g14380D, BnaC07g15380D, BnaC07g19970D, BnaC07g23550D, BnaC07g31640D, BNAC07G42900D, BnaC07g45030D, BnaC08g01090D,
BnaC08g01100D, BnaC08g06360D, BnaC08g08220D, BnaC08g15650D, BnaC08g32300D, BnaC08g37570D, BnaC08g41070D, BnaC08g45380D, BNAC09G06720D, BnaC09g12330D, BnaC09g30960D, BnaC09g31420D, BnaC09g40800D, BnaC09g40960D, BnaC09g45480D, BnaCnng03000D, BnaCnng04010D, BnaCnng06450D, BnaCnng08530D, BnaCnng18380D, BnaCnng18390D, BnaCnng20380D, BnaCnng21080D, BnaCnng23520D, BnaCnng26810D,
BnaCnng31550D, BnaCnng43940D, BnaCnng46150D, BnaCnng57010D, BnaCnng61720D, BnaCnng68890D, BnaUnng04480D
